EMBL GEMs Streptomyces sparsogenes ATCC 25498: Sulfur metabolism
Organism: Streptomyces sparsogenes ATCC 25498
6 reactions and 4 genes.
The model file names no subsystems; reactions are grouped by the subsystem or pathway that their identifiers have in BiGG, VMH, KEGG or MetaCyc, so a group may be only a fragment of its pathway.

- Reduced FMN + O2 + Taurine -> Aminoacetaldehyde + FMN + H+ + H2O + Sulfite in the cytosol. FMNH2 dependent monooxygenase, encoded by WP_065964954.1.
- Aminoacetaldehyde + H2O + NAD+ -> Glycine + 2 H+ + NADH in the cytosol. Aminoacetaldehyde oxidation, encoded by WP_065966296.1.
- 2 Reduced glutathione + Thiosulfate <-> Oxidized glutathione + Hydrogen sulfide + Sulfite in the cytosol. Thiosulfate Reductase (EC 2.8.1.3), no gene assigned.
- H2O + Bimane conjugated mycothiol (mtb) -> 1D-myo-inositol 2-deoxy-D-glucopyranoside + Acetyl-cystine-bimane in the cytosol. MSHAMID, encoded by WP_076970805.1.
- Acetyl-CoA + Cys-1D-myo-inositol 2-deoxy-D-glucopyranoside -> CoA + Mycothiol (reduced) in the cytosol. Mycothiol synthase, encoded by WP_065961126.1.
- 3 H2O + 3 NADP+ + Methanethiol <-> 4 H+ + Methanesulfonate + 3 NADPH in the cytosol. Metanesulfonate reductase  NADPH2 (EC 1.8.2.2), no gene assigned.